Organism: Octodon degus. Proteins placed by automatic annotation (unreviewed entries).

Sub-pathway: hypotaurine from L-cysteine
Step 1 of 2: cysteine dioxygenase (EC 1.13.11.20). Genes: Cdo1 (A0A6P3F815)
  L-cysteine + O2 = 3-sulfino-L-alanine + H(+) [RHEA:20441]

Pathway: taurine biosynthesis (organosulfur biosynthesis) in Octodon degus.
